Pathway: Taurine and hypotaurine metabolism - Brachyspira hampsonii
KEGG pathway bhp00430
Organism: Brachyspira hampsonii (Prokaryotes > Bacteria > Spirochaetota > Brachyspira)
Projected from a reference pathway through KEGG orthologs, so not all of it need apply to this organism.
Class: Metabolism > Metabolism of other amino acids

## Phosphate acetyltransferase-acetate kinase pathway, acetyl-CoA => acetate (module M00579, complete in this genome)
(1) Acetyl-CoA <=> Acetyl phosphate. Acetyl-CoA + Orthophosphate <=> CoA + Acetyl phosphate (R00230, EC 2.3.1.8). Catalysed by phosphate acetyltransferase: BHAMNSH16_13645.
(2) Acetyl phosphate <=> Acetate. ATP + Acetate <=> ADP + Acetyl phosphate (R00315, EC 2.7.2.1). Catalysed by acetate kinase: BHAMNSH16_01725.

## Further reactions
- Taurine => 5-L-Glutamyl-taurine. (5-L-Glutamyl)-peptide + Taurine <=> Peptide + 5-L-Glutamyl-taurine (R01687, EC 2.3.2.2). Catalysed by gamma-glutamyltranspeptidase / glutathione hydrolase: BHAMNSH16_12740.

## Modules complete in this genome
- Phosphate acetyltransferase-acetate kinase pathway, acetyl-CoA => acetate (M00579)
